MapMan bin: protein > targeting > secretory pathway > plasma membrane
Species: Chlamydomonas reinhardtii
Database: MapMan bin assignment (MapMan 3, JGI v5.5)
Identifier: 29.3.4.4
Parent bin: protein > targeting > secretory pathway

Genes assigned to this bin (2):
- CHLRE_12g521350v5 (uncharacterized protein)
- CHLRE_17g715750v5 (uncharacterized protein)
